L-phenylalanine degradation in Clonorchis sinensis

Class: Amino-acid degradation. Proteins placed by automatic annotation (unreviewed entries).

Sub-pathway: acetoacetate and fumarate from L-phenylalanine
Step 5 of 6: maleylacetoacetate isomerase (EC 5.2.1.2). Genes: CLF_102074 (G7Y784)
  4-maleylacetoacetate = 4-fumarylacetoacetate [RHEA:14817]

Not placed at a step:
Other members. Genes: CSKR_105880 (A0A3R7G6B7)
